Organism: Gossypium hirsutum
Source: MapMan bin assignment (PLAZA 5.0)

Genes assigned to this bin (8):
Gohir.A03G185700, Gohir.A08G056400, Gohir.A08G140500, Gohir.A12G211600, Gohir.D08G065800, Gohir.D08G161500, Gohir.D08G181150, Gohir.D12G214100

MapMan bin: Cellular respiration > oxidative phosphorylation > ATP synthase complex > peripheral MF1 subcomplex > subunit delta_
Identifier: 2.4.6.2.5
Parent bin: Cellular respiration > oxidative phosphorylation > ATP synthase complex > peripheral MF1 subcomplex
